Organism: Carica papaya
Source: MapMan bin assignment (PLAZA 5.0)

Genes assigned to this bin (1):
- Cpa.g.sc33.112

MapMan bin: Coenzyme metabolism > iron-sulfur cluster assembly machinery > plastidial SUF system > assembly phase > SUF-BCD scaffold complex > component SUF-C
Identifier: 7.11.1.1.1.2
Parent bin: Coenzyme metabolism > iron-sulfur cluster assembly machinery > plastidial SUF system > assembly phase > SUF-BCD scaffold complex
